Biotin biosynthesis in Acetivibrio ethanolgignens

Class: Cofactor biosynthesis. Proteins placed by automatic annotation (unreviewed entries).

Sub-pathway: biotin from 7,8-diaminononanoate
Step 1 of 2: dethiobiotin synthase (EC 6.3.3.3). Genes: bioD (ASU35_00315, A0A0V8QK46)
  (7R,8S)-7,8-diammoniononanoate + CO2 + ATP = (4R,5S)-dethiobiotin + ADP + phosphate + 3 H(+) [RHEA:15805]
  (7R,8S)-8-amino-7-(carboxyamino)nonanoate + ATP = (4R,5S)-dethiobiotin + ADP + phosphate + H(+) [RHEA:63684]
Step 2 of 2: biotin synthase (EC 2.8.1.6). Genes: bioB (ASU35_00310, A0A0V8QJH6)
  (4R,5S)-dethiobiotin + (sulfur carrier)-SH + 2 reduced [2Fe-2S]-[ferredoxin] + 2 S-adenosyl-L-methionine = (sulfur carrier)-H + biotin + 2 5'-deoxyadenosine + 2 L-methionine + 2 oxidized [2Fe-2S]-[ferredoxin] [RHEA:22060]
